Siroheme biosynthesis in Acidianus sulfidivorans JP7

Class: Porphyrin-containing compound metabolism. Proteins placed by automatic annotation (unreviewed entries).

Sub-pathway: sirohydrochlorin from precorrin-2
Step 1 of 1: precorrin-2 dehydrogenase (EC 1.3.1.76). Genes: DFR86_07135 (A0A2U9IMW2)
  precorrin-2 + NAD(+) = sirohydrochlorin + NADH + 2 H(+) [RHEA:15613]
